NAD(+) biosynthesis in Paenibacillus zeisoli

Class: Cofactor biosynthesis. Proteins placed by automatic annotation (unreviewed entries).

Sub-pathway: iminoaspartate from L-aspartate (oxidase route)
Step 1 of 1: L-aspartate oxidase (EC 1.4.3.16). Genes: nadB (EJP77_20210, A0A433X104)
  L-aspartate + O2 = iminosuccinate + H2O2 [RHEA:25876]

Sub-pathway: nicotinate D-ribonucleotide from nicotinate
Step 1 of 1: nicotinate phosphoribosyltransferase (EC 6.3.4.21). Genes: EJP77_13330 (A0A433X6Y2)
  5-phospho-alpha-D-ribose 1-diphosphate + nicotinate + ATP + H2O = nicotinate beta-D-ribonucleotide + ADP + phosphate + diphosphate [RHEA:36163]

Sub-pathway: quinolinate from iminoaspartate
Step 1 of 1: quinolinate synthase (EC 2.5.1.72). Genes: nadA (EJP77_20205, A0A3S1B507)
  iminosuccinate + dihydroxyacetone phosphate = quinolinate + phosphate + 2 H2O + H(+) [RHEA:25888]

Sub-pathway: nicotinate D-ribonucleotide from quinolinate
Step 1 of 1: nicotinate-nucleotide diphosphorylase (carboxylating) (EC 2.4.2.19). Genes: nadC (EJP77_20215, A0A3S1D687)
  nicotinate beta-D-ribonucleotide + CO2 + diphosphate = quinolinate + 5-phospho-alpha-D-ribose 1-diphosphate + 2 H(+) [RHEA:12733]

Sub-pathway: deamido-NAD(+) from nicotinate D-ribonucleotide
Step 1 of 1: nicotinate-nucleotide adenylyltransferase (EC 2.7.7.18). Genes: nadD (EJP77_05740, A0A433XQT1)
  nicotinate beta-D-ribonucleotide + ATP + H(+) = deamido-NAD(+) + diphosphate [RHEA:22860]

Sub-pathway: NAD(+) from deamido-NAD(+) (ammonia route)
Step 1 of 1: NAD(+) synthase (EC 6.3.1.5). Genes: nadE (EJP77_09090, A0A433XBU4)
  deamido-NAD(+) + NH4(+) + ATP = AMP + diphosphate + NAD(+) + H(+) [RHEA:21188]
